Organism: Dissostichus mawsoni. Proteins placed by automatic annotation (unreviewed entries).

Member: aldose 1-epimerase (EC 5.1.3.3). Genes: F7725_024542 (A0A7J5Y0H6)
  alpha-D-glucose = beta-D-glucose [RHEA:10264]
  alpha-D-galactose = beta-D-galactose [RHEA:28675]
Member: UDP-glucose--hexose-1-phosphate uridylyltransferase (EC 2.7.7.12). Genes: F7725_015384 (A0A7J5YK68)
  alpha-D-galactose 1-phosphate + UDP-alpha-D-glucose = alpha-D-glucose 1-phosphate + UDP-alpha-D-galactose [RHEA:13989]

Pathway: galactose metabolism (carbohydrate metabolism) in Dissostichus mawsoni.
